Organism: Caldimicrobium thiodismutans TF1, genome GCF_001548275.1 (Thermodesulfobacteriota); 9 of 18 orthologous groups of one pathway present.

- GpsA, Glycerol-3-phosphate dehydrogenase (COG0240; EC 1.1.1.94): THC_RS06820 (WP_068515213.1, 339 aa)
  (1) sn-glycerol 3-phosphate + NAD(+) = dihydroxyacetone phosphate + NADH + H(+). (2) sn-glycerol 3-phosphate + NADP(+) = dihydroxyacetone phosphate + NADPH + H(+)
- Idi, Isopentenyldiphosphate isomerase (COG1443; EC 5.3.3.2): THC_RS02440 (WP_068512846.1, 185 aa)
  isopentenyl diphosphate = dimethylallyl diphosphate
- Dxr, 1-deoxy-D-xylulose 5-phosphate reductoisomerase (COG0743; EC 1.1.1.267): THC_RS04045 (WP_068513700.1, 389 aa)
  2-C-methyl-D-erythritol 4-phosphate + NADP(+) = 1-deoxy-D-xylulose 5-phosphate + NADPH + H(+)
- IspA, Geranylgeranyl pyrophosphate synthase (COG0142; EC 2.5.1.10): THC_RS02880 (WP_068513071.1, 300 aa), THC_RS08045 (WP_068515888.1, 317 aa)
  isopentenyl diphosphate + (2E)-geranyl diphosphate = (2E,6E)-farnesyl diphosphate + diphosphate
- IspD, 2-C-methyl-D-erythritol 4-phosphate cytidylyltransferase (COG1211; EC 2.7.7.60): THC_RS00090 (WP_068511547.1, 224 aa)
  2-C-methyl-D-erythritol 4-phosphate + CTP + H(+) = 4-CDP-2-C-methyl-D-erythritol + diphosphate
- IspE, 4-diphosphocytidyl-2-C-methyl-D-erythritol 2-phosphate synthase (COG1947; EC 2.7.1.148): THC_RS04070 (WP_068513711.1, 281 aa)
  4-CDP-2-C-methyl-D-erythritol + ATP = 4-CDP-2-C-methyl-D-erythritol 2-phosphate + ADP + H(+)
- IspF, 2-C-methyl-D-erythritol 2,4-cyclodiphosphate synthase (COG0245; EC 4.6.1.12): THC_RS00850 (WP_231938357.1, 179 aa)
  4-CDP-2-C-methyl-D-erythritol 2-phosphate = 2-C-methyl-D-erythritol 2,4-cyclic diphosphate + CMP
- IspG, 4-hydroxy-3-methylbut-2-enyl diphosphate synthase IspG/GcpE (COG0821; EC 1.17.7.1;EC 1.17.7.3): THC_RS04465 (WP_068513926.1, 364 aa)
  (2E)-4-hydroxy-3-methylbut-2-enyl diphosphate + 2 oxidized [2Fe-2S]-[ferredoxin] + H2O = 2-C-methyl-D-erythritol 2,4-cyclic diphosphate + 2 reduced [2Fe-2S]-[ferredoxin] + H(+); (2E)-4-hydroxy-3-methylbut-2-enyl diphosphate + oxidized [flavodoxin] + H2O + 2 H(+) = 2-C-methyl-D-erythritol 2,4-cyclic diphosphate + reduced [flavodoxin]
- IspH, 4-Hydroxy-3-methylbut-2-enyl diphosphate reductase IspH (COG0761; EC 1.17.7.4): THC_RS09140 (WP_082706226.1, 550 aa)
  (1) isopentenyl diphosphate + 2 oxidized [2Fe-2S]-[ferredoxin] + H2O = (2E)-4-hydroxy-3-methylbut-2-enyl diphosphate + 2 reduced [2Fe-2S]-[ferredoxin] + 2 H(+). (2) dimethylallyl diphosphate + 2 oxidized [2Fe-2S]-[ferredoxin] + H2O = (2E)-4-hydroxy-3-methylbut-2-enyl diphosphate + 2 reduced [2Fe-2S]-[ferredoxin] + 2 H(+)
Not found in this genome: GlpA (COG0578), DAK1 (COG2376), GldA (COG0371), PksG (COG3425), HMG1 (COG1257), ERG12 (COG1577), ERG8 (COG3890), MVD1 (COG3407), LldD (COG1304)

Pathway or system: Isoprenoid biosynthesis.
